Organism: Chitinibacter bivalviorum. Proteins placed by automatic annotation (unreviewed entries).

Sub-pathway: D-glyceraldehyde 3-phosphate and glycerone phosphate from D-glucose
Step 2 of 4: glucose-6-phosphate isomerase (EC 5.3.1.9). Genes: pgi (HQ393_00325, A0A7H9BDW4)
  alpha-D-glucose 6-phosphate = beta-D-fructose 6-phosphate [RHEA:11816]
Step 3 of 4: diphosphate--fructose-6-phosphate 1-phosphotransferase (EC 2.7.1.90). Genes: pfp (HQ393_00810, A0A7H9BE80)
  beta-D-fructose 6-phosphate + diphosphate = beta-D-fructose 1,6-bisphosphate + phosphate + H(+) [RHEA:13613]
Step 4 of 4: fructose-bisphosphate aldolase (EC 4.1.2.13). Genes: HQ393_10535 (A0A7H9BKV6)
  beta-D-fructose 1,6-bisphosphate = D-glyceraldehyde 3-phosphate + dihydroxyacetone phosphate [RHEA:14729]

Sub-pathway: D-glyceraldehyde 3-phosphate from glycerone phosphate
Step 1 of 1: triose-phosphate isomerase (EC 5.3.1.1). Genes: tpiA (HQ393_08925, A0A7H9BJD6)
  D-glyceraldehyde 3-phosphate = dihydroxyacetone phosphate [RHEA:18585]

Sub-pathway: pyruvate from D-glyceraldehyde 3-phosphate
Step 2 of 5: phosphoglycerate kinase (EC 2.7.2.3). Genes: pgk (HQ393_04410, A0A7H9BG36)
  (2R)-3-phosphoglycerate + ATP = (2R)-3-phospho-glyceroyl phosphate + ADP [RHEA:14801]
Step 3 of 5: phosphoglycerate mutase (2,3-diphosphoglycerate-dependent) (EC 5.4.2.11); phosphoglycerate mutase (2,3-diphosphoglycerate-independent) (EC 5.4.2.12). Genes: gpmI (HQ393_01070, A0A7H9BE05)
  (2R)-2-phosphoglycerate = (2R)-3-phosphoglycerate [RHEA:15901]
Step 4 of 5: phosphopyruvate hydratase (EC 4.2.1.11). Genes: eno (HQ393_03995, A0A7H9BFS7)
  (2R)-2-phosphoglycerate = phosphoenolpyruvate + H2O [RHEA:10164]
Step 5 of 5: pyruvate kinase (EC 2.7.1.40). Genes: pyk (HQ393_03290, A0A7H9BFJ8), pyk (HQ393_07315, A0A7H9BH77)
  pyruvate + ATP = phosphoenolpyruvate + ADP + H(+) [RHEA:18157]

Pathway: glycolysis (carbohydrate degradation) in Chitinibacter bivalviorum.
